Arginine biosynthesis - Pseudomonas palleroniana
KEGG pathway ppae00220
Organism: Pseudomonas palleroniana (Prokaryotes > Bacteria > other Gammaproteobacteria > Pseudomonas)
The steps and any description are KEGG's general ones. This genome's genes are matched to them by orthology.
Class: Metabolism > Amino acid metabolism

Ornithine biosynthesis, glutamate => ornithine (module M00028, complete in this genome)
Step 1: L-Glutamate => N-Acetyl-L-glutamate. Acetyl-CoA + L-Glutamate <=> CoA + N-Acetyl-L-glutamate (R00259, EC 2.3.1.1). Catalysed by glutamate N-acetyltransferase / amino-acid N-acetyltransferase: argJ (LDL65_05225); amino-acid N-acetyltransferase: argA (LDL65_09795).
Step 2: N-Acetyl-L-glutamate => N-Acetyl-L-glutamate 5-phosphate. ATP + N-Acetyl-L-glutamate <=> ADP + N-Acetyl-L-glutamate 5-phosphate (R02649, EC 2.7.2.8). Catalysed by acetylglutamate kinase: argB (LDL65_10395).
Step 3: N-Acetyl-L-glutamate 5-phosphate => N-Acetyl-L-glutamate 5-semialdehyde. N-Acetyl-L-glutamate 5-semialdehyde + Orthophosphate + NADP+ <=> N-Acetyl-L-glutamate 5-phosphate + NADPH + H+ (R03443, EC 1.2.1.38). Catalysed by N-acetyl-gamma-glutamyl-phosphate reductase: argC (LDL65_08235).
Step 4: N-Acetyl-L-glutamate 5-semialdehyde => N-Acetylornithine. N-Acetylornithine + 2-Oxoglutarate <=> N-Acetyl-L-glutamate 5-semialdehyde + L-Glutamate (R02283, EC 2.6.1.11). Catalysed by acetylornithine/N-succinyldiaminopimelate aminotransferase: LDL65_08525, LDL65_19350.
Step 5: N-Acetylornithine => L-Ornithine. N-Acetylornithine + H2O <=> Acetate + L-Ornithine (R00669, EC 3.5.1.16). Catalysed by acetylornithine deacetylase: argE (LDL65_03170), argE (LDL65_09800), argE (LDL65_27375). Alternatively: N-Acetylornithine + L-Glutamate <=> L-Ornithine + N-Acetyl-L-glutamate (R02282, EC 2.3.1.35). Catalysed by glutamate N-acetyltransferase / amino-acid N-acetyltransferase: argJ.

Arginine biosynthesis, ornithine => arginine (module M00844, complete in this genome)
Step 1: Carbamoyl phosphate + L-Ornithine => L-Citrulline. Carbamoyl phosphate + L-Ornithine <=> Orthophosphate + L-Citrulline (R01398, EC 2.1.3.3). Catalysed by ornithine carbamoyltransferase: LDL65_05000, argF (LDL65_16935).
Step 2: L-Citrulline + L-Aspartate => N-(L-Arginino)succinate. ATP + L-Citrulline + L-Aspartate <=> AMP + Diphosphate + N-(L-Arginino)succinate (R01954, EC 6.3.4.5). Catalysed by argininosuccinate synthase: LDL65_16980.
Step 3: N-(L-Arginino)succinate => L-Arginine + Fumarate. N-(L-Arginino)succinate <=> Fumarate + L-Arginine (R01086, EC 4.3.2.1). Catalysed by argininosuccinate lyase: argH (LDL65_04325), argH (LDL65_10130).

Ornithine-ammonia cycle (module M00978, partly present)
Step 1: Ammonia => L-Glutamine. ATP + L-Glutamate + Ammonia <=> ADP + Orthophosphate + L-Glutamine (R00253, EC 6.3.1.2). Catalysed by glutamine synthetase: LDL65_09735, LDL65_09745, glnA (LDL65_12960), LDL65_18890, LDL65_21180, LDL65_27640.
Step 2: L-Glutamine => Carbamoyl phosphate. 2 ATP + L-Glutamine + HCO3- + H2O <=> 2 ADP + Orthophosphate + L-Glutamate + Carbamoyl phosphate (R00575, EC 6.3.5.5). Catalysed by carbamoyl-phosphate synthase large subunit: carB (LDL65_06865); carbamoyl-phosphate synthase small subunit: carA (LDL65_06870).
Step 3: Carbamoyl phosphate => L-Citrulline. Reaction R01398 (LDL65_05000, argF), as in step 1 of module M00844.
Step 4: L-Citrulline => N-(L-Arginino)succinate. Reaction R01954 (LDL65_16980), as in step 2 of module M00844.
Step 5: N-(L-Arginino)succinate => L-Arginine. Reaction R01086 (argH), as in step 3 of module M00844.
Step 6: L-Arginine => CO2 + Ammonia. Reaction R13308. No gene is listed for this step.

Further reactions
N-Acetyl-L-citrulline => L-Citrulline. N-Acetyl-L-citrulline + H2O <=> Acetate + L-Citrulline (R09107, EC 3.5.1.16). Catalysed by acetylornithine deacetylase: argE.
L-Glutamate <=> Ammonia. L-Glutamate + NAD+ + H2O <=> 2-Oxoglutarate + Ammonia + NADH + H+ (R00243, EC 1.4.1.2). Catalysed by glutamate dehydrogenase: LDL65_26790.
Ammonia <=> Carbamoyl phosphate. ATP + Ammonia + HCO3- <=> ADP + Carbamoyl phosphate + H2O (R00150, EC 2.7.2.2). Catalysed by carbamate kinase: arcC (LDL65_05005).
L-Glutamate <=> Ammonia. L-Glutamate + NADP+ + H2O <=> 2-Oxoglutarate + Ammonia + NADPH + H+ (R00248, EC 1.4.1.4). Catalysed by glutamate dehydrogenase (NADP+): gdhA (LDL65_07120).
L-Arginine <=> L-Citrulline. L-Arginine + H2O <=> L-Citrulline + Ammonia (R00552, EC 3.5.3.6). Catalysed by arginine deiminase: arcA (LDL65_04995).
L-Glutamine => Ammonia. L-Glutamine + H2O <=> L-Glutamate + Ammonia (R00256, EC 3.5.1.2, 3.5.1.38, 6.3.5.5). Catalysed by glutaminase: glsB (LDL65_22550); carbamoyl-phosphate synthase large subunit: carB; carbamoyl-phosphate synthase small subunit: carA; glutamin-(asparagin-)ase: LDL65_01140.
Urea => Ammonia + HCO3-. Urea + 2 H2O <=> HCO3- + 2 Ammonia (R13420, EC 3.5.1.5). Catalysed by urease subunit alpha: ureC (LDL65_14135); urease subunit beta: LDL65_14140; urease subunit gamma: ureA (LDL65_14155).
2-Oxoglutarate => L-Glutamate. L-Alanine + 2-Oxoglutarate <=> Pyruvate + L-Glutamate (R00258, EC 2.6.1.2). Catalysed by alanine-synthesizing transaminase: LDL65_19845.
2-Oxoglutarate => L-Glutamate. L-Aspartate + 2-Oxoglutarate <=> Oxaloacetate + L-Glutamate (R00355, EC 2.6.1.1). Catalysed by aspartate aminotransferase: LDL65_02470.

Compounds on the reference map, across all species
CO2; Ammonia; L-Glutamate; 2-Oxoglutarate; L-Aspartate; L-Arginine; L-Glutamine; L-Ornithine; Urea; Fumarate; Carbamoyl phosphate; L-Citrulline; N-Acetylornithine; N-Acetyl-L-glutamate; Urea-1-carboxylate; N-Acetyl-L-glutamate 5-semialdehyde; N-(L-Arginino)succinate; N-Acetyl-L-glutamate 5-phosphate; N-Acetyl-L-citrulline; LysW-L-glutamate; LysW-L-glutamyl 5-phosphate; LysW-L-glutamate 5-semialdehyde; LysW-L-ornithine

Modules complete in this genome
Ornithine biosynthesis, glutamate => ornithine (M00028)
Arginine biosynthesis, ornithine => arginine (M00844)

Related pathways
Citrate cycle (TCA cycle); Pyrimidine metabolism; Alanine, aspartate and glutamate metabolism; Arginine and proline metabolism; D-Amino acid metabolism; Nitrogen metabolism
